Methylamine degradation in Nocardioides panaciterrulae

Class: One-carbon metabolism. Proteins placed by automatic annotation (unreviewed entries).

Other members. Genes: BJZ21_002739 (A0A7Y9E7J4)
